Organism: Mesorhizobium zhangyense. Proteins placed by automatic annotation (unreviewed entries).

Sub-pathway: chorismate from D-erythrose 4-phosphate and phosphoenolpyruvate
Step 1 of 7: 3-deoxy-7-phosphoheptulonate synthase (EC 2.5.1.54). Genes: G6N74_07680 (A0A7C9R632)
  D-erythrose 4-phosphate + phosphoenolpyruvate + H2O = 7-phospho-2-dehydro-3-deoxy-D-arabino-heptonate + phosphate [RHEA:14717]
Step 2 of 7: 3-dehydroquinate synthase (EC 4.2.3.4). Genes: aroB (G6N74_15315, A0A7C9R814)
  7-phospho-2-dehydro-3-deoxy-D-arabino-heptonate = 3-dehydroquinate + phosphate [RHEA:21968]
Step 3 of 7: 3-dehydroquinate dehydratase (EC 4.2.1.10). Genes: aroQ (G6N74_01730, A0A7C9R454), aroQ (G6N74_18690, A0A7C9R8Y0)
  3-dehydroquinate = 3-dehydroshikimate + H2O [RHEA:21096]
Step 4 of 7: shikimate dehydrogenase (NADP(+)) (EC 1.1.1.25). Genes: aroE (G6N74_22315, A0A7C9VAA7), aroE (G6N74_18720, A0A7C9VFG6)
  shikimate + NADP(+) = 3-dehydroshikimate + NADPH + H(+) [RHEA:17737]
Step 5 of 7: shikimate kinase (EC 2.7.1.71). Genes: aroK (G6N74_15310, A0A7C9R8H6)
  shikimate + ATP = 3-phosphoshikimate + ADP + H(+) [RHEA:13121]
Step 6 of 7: 3-phosphoshikimate 1-carboxyvinyltransferase (EC 2.5.1.19). Genes: aroA (G6N74_19185, A0A7C9R9L7)
  3-phosphoshikimate + phosphoenolpyruvate = 5-O-(1-carboxyvinyl)-3-phosphoshikimate + phosphate [RHEA:21256]
Step 7 of 7: chorismate synthase (EC 4.2.3.5). Genes: aroC (G6N74_05310, A0A7C9R5E5)
  5-O-(1-carboxyvinyl)-3-phosphoshikimate = chorismate + phosphate [RHEA:21020]

Pathway: chorismate biosynthesis (metabolic intermediate biosynthesis) in Mesorhizobium zhangyense.
